# Sulfur metabolism - Candidatus Syntrophocurvum alkaliphilum
KEGG pathway salq00920
Organism: Candidatus Syntrophocurvum alkaliphilum (Prokaryotes > Bacteria > Clostridia > Syntrophocurvum)
The steps and any description are KEGG's general ones. This genome's genes are matched to them by orthology.
Class: Metabolism > Energy metabolism

[Cysteine biosynthesis, serine => cysteine (module M00021, complete in this genome)]
1. L-Serine => O-Acetyl-L-serine. L-Serine + Acetyl-CoA <=> O-Acetyl-L-serine + CoA (R00586, EC 2.3.1.30). Catalysed by serine O-acetyltransferase: SYNTR_2160.
2. O-Acetyl-L-serine + Hydrogen sulfide => L-Cysteine. O-Acetyl-L-serine + Hydrogen sulfide <=> L-Cysteine + Acetate (R00897, EC 2.5.1.47). Catalysed by cysteine synthase: SYNTR_0783.

[Further reactions]
  Sulfite <=> Hydrogen sulfide. Hydrogen sulfide + 3 NADP+ + 3 H2O <=> Sulfite + 3 NADPH + 3 H+ (R00858, EC 1.8.1.2). Catalysed by anaerobic sulfite reductase subunit B: SYNTR_0268.
  3'-Phosphoadenylyl sulfate => Adenylyl sulfate. 3'-Phosphoadenylyl sulfate + H2O <=> Adenylyl sulfate + Orthophosphate (R00508, EC 3.1.3.7). Catalysed by bifunctional oligoribonuclease and PAP phosphatase NrnA: SYNTR_0622.
  Sulfite <=> Hydrogen sulfide. Sulfite + 3 NADH + 3 H+ <=> Hydrogen sulfide + 3 NAD+ + 3 H2O (R10146). Catalysed by anaerobic sulfite reductase subunit B: SYNTR_0268.
  L-Homoserine => O-Succinyl-L-homoserine. Succinyl-CoA + L-Homoserine <=> CoA + O-Succinyl-L-homoserine (R01777, EC 2.3.1.46). Catalysed by homoserine O-succinyltransferase/O-acetyltransferase: SYNTR_1634.

[Other genes on the map]
  SYNTR_0052: ABC transporter [K15553]
  SYNTR_0053: ABC transporter, permease protein (cluster 10, nitrate/sulfonate/bicarbonate) [K15554]
  SYNTR_0055: ABC transporter [K15555; EC 7.6.2.14]

[Modules complete in this genome]
  Cysteine biosynthesis, serine => cysteine (M00021)
